Putrescine biosynthesis via L-ornithine pathway in Panicum miliaceum

Class: Amine and polyamine biosynthesis. Proteins placed by automatic annotation (unreviewed entries).

Sub-pathway: putrescine from L-ornithine
Step 1 of 1: ornithine decarboxylase (EC 4.1.1.17). Genes: C2845_PM04G23010 (A0A3L6QN91), C2845_PM04G23040 (A0A3L6QT67), C2845_PM04G23030 (A0A3L6QV05), C2845_PM03G05010 (A0A3L6T7T4), C2845_PM03G05030 (A0A3L6T8G9)
  L-ornithine + H(+) = putrescine + CO2 [RHEA:22964]
